Coenzyme metabolism > S-adenosyl methionine (SAM) cycle > S-adenosyl methionine synthetase
Salvia bowleyana, MapMan bin assignment (PLAZA 5.0)

Identifier: 7.3.1
Parent bin: Coenzyme metabolism > S-adenosyl methionine (SAM) cycle

Genes assigned to this bin (8):
- SalBow3G0741
- SalBow3G2095
- SalBow3G2743
- SalBow3G4627
- SalBow5G1830
- SalBow5G2856
- SalBow6G6212
- SalBow7G3996
